Tetrahydrofolate biosynthesis in Janthinobacterium violaceinigrum

Class: Cofactor biosynthesis. Proteins placed by automatic annotation (unreviewed entries).

Sub-pathway: 7,8-dihydrofolate from 2-amino-4-hydroxy-6-hydroxymethyl-7,8-dihydropteridine diphosphate and 4-aminobenzoate
Step 1 of 2: dihydropteroate synthase (EC 2.5.1.15). Genes: folP (GCN75_27635, A0A6I1HIR8)
  (7,8-dihydropterin-6-yl)methyl diphosphate + 4-aminobenzoate = 7,8-dihydropteroate + diphosphate [RHEA:19949]
Step 2 of 2: tetrahydrofolate synthase (EC 6.3.2.17); dihydrofolate synthase (EC 6.3.2.12). Genes: folC (GCN75_02645, A0A6I1IA43)
  (6S)-5,6,7,8-tetrahydrofolyl-(gamma-L-Glu)(n) + L-glutamate + ATP = (6S)-5,6,7,8-tetrahydrofolyl-(gamma-L-Glu)(n+1) + ADP + phosphate + H(+) [RHEA:10580]
  7,8-dihydropteroate + L-glutamate + ATP = 7,8-dihydrofolate + ADP + phosphate + H(+) [RHEA:23584]
  10-formyltetrahydrofolyl-(gamma-L-Glu)(n) + L-glutamate + ATP = 10-formyltetrahydrofolyl-(gamma-L-Glu)(n+1) + ADP + phosphate + H(+) [RHEA:51904]
  (6R)-5,10-methylenetetrahydrofolyl-(gamma-L-Glu)(n) + L-glutamate + ATP = (6R)-5,10-methylenetetrahydrofolyl-(gamma-L-Glu)(n+1) + ADP + phosphate + H(+) [RHEA:51912]

Sub-pathway: 5,6,7,8-tetrahydrofolate from 7,8-dihydrofolate
Step 1 of 1: dihydrofolate reductase (EC 1.5.1.3). Genes: GCN75_02965 (A0A6I1IFP5)
  (6S)-5,6,7,8-tetrahydrofolate + NADP(+) = 7,8-dihydrofolate + NADPH + H(+) [RHEA:15009]

Not placed at a step:
Other members. Genes: folK (GCN75_21305, A0A6I1HYR0)
